Organism: Desulfosarcina ovata subsp. ovata. Proteins placed by automatic annotation (unreviewed entries).

Sub-pathway: dimethylallyl diphosphate from (2E)-4-hydroxy-3-methylbutenyl diphosphate
Step 1 of 1: 4-hydroxy-3-methylbut-2-enyl diphosphate reductase (EC 1.17.7.4). Genes: ispH (DSCOOX_55690, A0A5K8AIR4)
  dimethylallyl diphosphate + 2 oxidized [2Fe-2S]-[ferredoxin] + H2O = (2E)-4-hydroxy-3-methylbut-2-enyl diphosphate + 2 reduced [2Fe-2S]-[ferredoxin] + 2 H(+) [RHEA:24825]
  isopentenyl diphosphate + 2 oxidized [2Fe-2S]-[ferredoxin] + H2O = (2E)-4-hydroxy-3-methylbut-2-enyl diphosphate + 2 reduced [2Fe-2S]-[ferredoxin] + 2 H(+) [RHEA:24488]

Pathway: dimethylallyl diphosphate biosynthesis (isoprenoid biosynthesis) in Desulfosarcina ovata subsp. ovata.
